S-adenosyl-L-methionine biosynthesis in Camarhynchus parvulus

Class: Amino-acid biosynthesis. Proteins placed by automatic annotation (unreviewed entries).

Sub-pathway: S-adenosyl-L-methionine from L-methionine
Step 1 of 1: methionine adenosyltransferase (EC 2.5.1.6). Genes: MAT2A (A0A8C3NGD2), MAT1A (A0A8C3Q4K9)
  L-methionine + ATP + H2O = S-adenosyl-L-methionine + phosphate + diphosphate [RHEA:21080]

Not placed at a step:
Other members. Genes: MAT2B (A0A8C3MUY6)
